Gut microbiome atlas model msp_0617: Ascorbate and aldarate metabolism
Organism: unclassified Sutterellaceae (metagenomic species pangenome msp_0617)
4 reactions.
The model file names no subsystems; reactions are grouped by the subsystem or pathway that their identifiers have in BiGG, VMH, KEGG or MetaCyc, so a group may be only a fragment of its pathway.

- 2 H2O + NAD + Glucurone => NADH + 3 H+ + D-Glucarate in the cytosol. D-Glucuronolactone:NAD+ oxidoreductase (EC 1.2.1.3), no gene assigned.
- D-Mucic acid => H2O + 5-Dehydro-4-deoxy-D-glucarate in the cytosol. D-galactarate hydro-lyase (EC 4.2.1.42), no gene assigned.
- L-Ascorbate + H+ + Protein N-pros-phosphohistidine => Protein histidine + L-Ascorbate 6-phosphate in the cytosol. rxn07486 (EC 2.7.1.69), no gene assigned.
- H2O + L-Galactose 1-phosphate => Phosphate + H+ + L-Galactose in the cytosol. rxn07489 (EC 3.1.3.-), no gene assigned.